LPS core biosynthesis in Kosakonia oryzendophytica

Class: Bacterial outer membrane biogenesis. Proteins placed by automatic annotation (unreviewed entries).

Member: ADP-glyceromanno-heptose 6-epimerase (EC 5.1.3.20). Genes: hldD (GA0061071_10641, A0A1C4BWP8)
  ADP-D-glycero-beta-D-manno-heptose = ADP-L-glycero-beta-D-manno-heptose [RHEA:17577]
Member: D-glycero-beta-D-manno-heptose-7-phosphate kinase (EC 2.7.1.167); D-glycero-beta-D-manno-heptose 1-phosphate adenylyltransferase (EC 2.7.7.70). Genes: hldE (GA0061071_1158, A0A1C4DWF7)
  D-glycero-beta-D-manno-heptose 7-phosphate + ATP = D-glycero-beta-D-manno-heptose 1,7-bisphosphate + ADP + H(+) [RHEA:27473]
  D-glycero-beta-D-manno-heptose 1-phosphate + ATP + H(+) = ADP-D-glycero-beta-D-manno-heptose + diphosphate [RHEA:27465]
Member: D-sedoheptulose-7-phosphate isomerase (EC 5.3.1.28). Genes: gmhA (GA0061071_103332, A0A1C4ATU2)
  2 D-sedoheptulose 7-phosphate = D-glycero-alpha-D-manno-heptose 7-phosphate + D-glycero-beta-D-manno-heptose 7-phosphate [RHEA:27489]
Member: lipid IVA 3-deoxy-D-manno-octulosonic acid transferase (EC 2.4.99.12); (Kdo)-lipid IVA 3-deoxy-D-manno-octulosonic acid transferase (EC 2.4.99.13). Genes: GA0061071_10630 (A0A1C4BW29)
  lipid IVA (E. coli) + CMP-3-deoxy-beta-D-manno-octulosonate = alpha-Kdo-(2->6)-lipid IVA (E. coli) + CMP + H(+) [RHEA:28066]
  alpha-Kdo-(2->6)-lipid IVA (E. coli) + CMP-3-deoxy-beta-D-manno-octulosonate = alpha-Kdo-(2->4)-alpha-Kdo-(2->6)-lipid IVA (E. coli) + CMP + H(+) [RHEA:28062]
